Oxidative Phosphorylation in Granulosicoccus antarcticus IMCC3135
Subsystem of EMBL GEMs Granulosicoccus antarcticus IMCC3135, a genome-scale metabolic model of Granulosicoccus antarcticus IMCC3135. It holds 33 reactions and 56 genes.
The model file names no subsystems; reactions are grouped by the subsystem or pathway that their identifiers have in BiGG, VMH, KEGG or MetaCyc, so a group may be only a fragment of its pathway.

1. ATP synthase (four protons for one ATP) (periplasm), EC 3.6.3.14
   ADP [cytosol] + Phosphate [cytosol] + 4 H+ [periplasm] => ATP [cytosol] + 3 H+ [cytosol] + H2O [cytosol]
   Genes: WP_088921581.1 and WP_088921582.1 and WP_088921583.1 and WP_088921584.1 and WP_088921585.1 and WP_088921586.1 and WP_088921587.1 and WP_088921588.1

2. Cytochrome oxidase bd (ubiquinol-8: 2 protons)
   2 H+ [cytosol] + 0.5 O2 [cytosol] + Ubiquinol-8 [cytosol] => H2O [cytosol] + Ubiquinone-8 [cytosol] + 2 H+ [extracellular space]
   Genes: WP_088920169.1 and WP_088920170.1

3. Cytochrome oxidase bd (ubiquinol-8: 2 protons) (periplasm)
   2 H+ [cytosol] + 0.5 O2 [cytosol] + Ubiquinol-8 [cytosol] => H2O [cytosol] + Ubiquinone-8 [cytosol] + 2 H+ [periplasm]
   Genes: WP_088920169.1 and WP_088920170.1

4. Cytochrome oxidase bo3 (ubiquinol-8: 2.5 protons)
   2.5 H+ [cytosol] + 0.5 O2 [cytosol] + Ubiquinol-8 [cytosol] => H2O [cytosol] + Ubiquinone-8 [cytosol] + 2.5 H+ [extracellular space]
   Genes: WP_088920574.1 and WP_088920575.1 and WP_088920576.1 and WP_088922117.1

5. Cytochrome oxidase bo3 (ubiquinol-8: 4 protons) (periplasm)
   4 H+ [cytosol] + 0.5 O2 [cytosol] + Ubiquinol-8 [cytosol] => H2O [cytosol] + Ubiquinone-8 [cytosol] + 4 H+ [periplasm]
   Genes: WP_088920574.1 and WP_088920575.1 and WP_088920576.1 and WP_088922117.1

6. Glycerol-3-phosphate dehydrogenase (ubiquinone-8)
   Glycerol 3-phosphate + Ubiquinone-8 => Dihydroxyacetone phosphate + Ubiquinol-8  (cytosol)
   Genes: WP_088916105.1 or WP_088920610.1

7. Glucose dehydrogenase (ubiquinone-8 as acceptor) (periplasm)
   Ubiquinone-8 [cytosol] + D-Glucose [periplasm] + H2O [periplasm] => Ubiquinol-8 [cytosol] + D-Gluconate [periplasm] + H+ [periplasm]
   Genes: WP_088918396.1 or WP_088919783.1 or WP_088921642.1 or WP_088922126.1

8. D-lactate dehydrogenase
   D-Lactate + Ubiquinone-8 => Pyruvate + Ubiquinol-8  (cytosol)
   Genes: WP_088917891.1

9. L-Lactate dehydrogenase (ubiquinone), EC 1.1.2.3
   L-Lactate + Ubiquinone-8 => Pyruvate + Ubiquinol-8  (cytosol)
   Genes: WP_088918443.1 or WP_088920194.1 or (WP_088917892.1 and WP_088917893.1 and WP_088917894.1)

10. NADH dehydrogenase (ubiquinone-8 )
   H+ + NADH + Ubiquinone-8 => NAD+ + Ubiquinol-8  (cytosol)
   Genes: WP_088921817.1

11. NADPH Quinone Reductase (Ubiquinone-8)
   H+ + NADPH + Ubiquinone-8 => NADP+ + Ubiquinol-8  (cytosol)
   Genes: WP_088920998.1

12. NAD transhydrogenase, EC 1.6.1.3
   NAD+ + NADPH => NADH + NADP+  (cytosol)
   Genes: (WP_088917855.1 and WP_088917856.1) or (WP_088915957.1 and WP_088915958.1 and WP_088915959.1)

13. Nitrate reductase (Ubiquinol-8)
   2 H+ [cytosol] + Nitrate [cytosol] + Ubiquinol-8 [cytosol] => H2O [cytosol] + Nitrite [cytosol] + Ubiquinone-8 [cytosol] + 2 H+ [extracellular space]
   Genes: WP_088918750.1 and WP_088918751.1 and WP_088918752.1 and WP_088921902.1

14. Nitrite Reductase (NADH), EC 1.7.1.4
   5 H+ + 3 NADH + Nitrite => 2 H2O + 3 NAD+ + Ammonium  (cytosol)
   Genes: WP_088918821.1 and WP_088921916.1

15. Nitrate reductase (Ubiquinol-8) (periplasm)
   2 H+ [cytosol] + Nitrate [cytosol] + Ubiquinol-8 [cytosol] => H2O [cytosol] + Nitrite [cytosol] + Ubiquinone-8 [cytosol] + 2 H+ [periplasm]
   Genes: WP_088918750.1 and WP_088918751.1 and WP_088918752.1 and WP_088921902.1

16. QRr
   H+ + NADPH + Ubiquinone => NADP+ + Ubiquinol  (cytosol)
   Genes: WP_088916562.1

17. NAD(P) transhydrogenase, EC 1.6.1.1
   NADH [cytosol] + NADP+ [cytosol] + 2 H+ [extracellular space] => 2 H+ [cytosol] + NAD+ [cytosol] + NADPH [cytosol]
   Genes: WP_088917855.1 and WP_088917856.1

18. NAD(P) transhydrogenase (periplasm), EC 1.6.1.1
   NADH [cytosol] + NADP+ [cytosol] + 2 H+ [periplasm] => 2 H+ [cytosol] + NAD+ [cytosol] + NADPH [cytosol]
   Genes: WP_088917855.1 and WP_088917856.1

19. Thioredoxin reductase (NADPH), EC 1.8.1.9
   H+ + NADPH + Oxidized thioredoxin => NADP+ + Reduced thioredoxin  (cytosol)
   Genes: WP_088918139.1 or WP_088918840.1 or WP_088920085.1 or (WP_088916922.1 and WP_088920085.1)

20. CYO1b
   0.5 O2 + 2 Ferrocytochrome c C42H53FeN8O6S2 => H2O + 2 Ferricytochrome c  (cytosol)
   Genes: (WP_088916621.1 and WP_088916622.1 and WP_088916624.1 and WP_088916625.1) or (WP_088920845.1 and WP_088920846.1 and WP_088922155.1 and WP_088922156.1)

21. CYO1 KT
   2 H+ [cytosol] + Ubiquinol-8 [cytosol] + 2 Ferricytochrome c [cytosol] => Ubiquinone-8 [cytosol] + 2 H+ [periplasm] + 2 Ferrocytochrome c C42H53FeN8O6S2 [cytosol]
   Genes: WP_088920744.1 and WP_088920745.1 and WP_088922145.1

22. Cytochrome oxidase bd (menaquinol-8: 2 protons) (periplasm)
   2 H+ [cytosol] + Menaquinol 8 [cytosol] + 0.5 O2 [cytosol] => H2O [cytosol] + Menaquinone 8 [cytosol] + 2 H+ [periplasm]
   Genes: WP_088920169.1 and WP_088920170.1

23. Glycerol-3-phosphate dehydrogenase (menaquinone-8)
   Glycerol 3-phosphate + Menaquinone 8 => Dihydroxyacetone phosphate + Menaquinol 8  (cytosol)
   Genes: WP_088920610.1

24. Nitrate reductase (Menaquinol-8)
   2 H+ [cytosol] + Menaquinol 8 [cytosol] + Nitrate [cytosol] => H2O [cytosol] + Menaquinone 8 [cytosol] + Nitrite [cytosol] + 2 H+ [extracellular space]
   Genes: WP_088918750.1 and WP_088918751.1 and WP_088918752.1 and WP_088921902.1

25. L-Lactate dehydrogenase (menaquinone), EC 1.1.2.3
   L-Lactate + Menaquinone 8 => Menaquinol 8 + Pyruvate  (cytosol)
   Genes: WP_088918443.1 or WP_088920194.1 or (WP_088917892.1 and WP_088917893.1 and WP_088917894.1)

26. Nitrate reductase (Menaquinol-8) (periplasm)
   2 H+ [cytosol] + Menaquinol 8 [cytosol] + Nitrate [cytosol] => H2O [cytosol] + Menaquinone 8 [cytosol] + Nitrite [cytosol] + 2 H+ [periplasm]
   Genes: WP_088918750.1 and WP_088918751.1 and WP_088918752.1 and WP_088921902.1

27. NADH dehydrogenase (menaquinone-8 & 0 protons)
   H+ + Menaquinone 8 + NADH => Menaquinol 8 + NAD+  (cytosol)
   Genes: WP_088920904.1 or WP_088921817.1

28. NADPH Quinone Reductase (Menaquinone-8)
   H+ + Menaquinone 8 + NADPH => Menaquinol 8 + NADP+  (cytosol)
   Genes: WP_088920904.1

29. Dimethyl sulfoxide reductase (Demethylmenaquinol 8) (periplasm)
   2-Demethylmenaquinol 8 [cytosol] + Dimethyl sulfoxide [periplasm] => 2-Demethylmenaquinone 8 [cytosol] + Dimethyl sulfide [periplasm] + H2O [periplasm]

30. Glycerol-3-phosphate dehydrogenase (demethylmenaquinone-8), EC 1.1.99.5
   2-Demethylmenaquinone 8 + Glycerol 3-phosphate => 2-Demethylmenaquinol 8 + Dihydroxyacetone phosphate  (cytosol)
   Genes: WP_088920610.1

31. Tetrathionate Dehydrogenase Demethylmenaquinol 8 periplasm
   2-Demethylmenaquinol 8 [cytosol] + Tetrathionate [periplasm] => 2-Demethylmenaquinone 8 [cytosol] + 2 H+ [periplasm] + 2 Thiosulfate [periplasm]

32. NADH dehydrogenase (demethylmenaquinone-8 & 0 protons)
   2-Demethylmenaquinone 8 + H+ + NADH => 2-Demethylmenaquinol 8 + NAD+  (cytosol)
   Genes: WP_088921817.1

33. Trimethylamine N-oxide reductase (demethylmenaquinol 8) (periplasm)
   2-Demethylmenaquinol 8 [cytosol] + H+ [periplasm] + Trimethylamine N-oxide [periplasm] => 2-Demethylmenaquinone 8 [cytosol] + H2O [periplasm] + Trimethylamine [periplasm]